Arginine biosynthesis in Hungatella hathewayi DSM 13479

Genome GCF_025149285.1 (Clostridia); 11 of 12 orthologous groups present.

- ArgA, N-acetylglutamate synthase (COG1246; EC 2.3.1.1): NQ487_RS08945 (WP_039892275.1, 251 aa), NQ487_RS15505 (WP_039893173.1, 162 aa)
  L-glutamate + acetyl-CoA = N-acetyl-L-glutamate + CoA + H(+)
- ArgJ, Glutamate N-acetyltransferase (ornithine transacetylase) (COG1364; EC 2.3.1.1;EC 2.3.1.35): NQ487_RS23985 (WP_006776201.1, 407 aa)
  L-glutamate + acetyl-CoA = N-acetyl-L-glutamate + CoA + H(+); N(2)-acetyl-L-ornithine + L-glutamate = N-acetyl-L-glutamate + L-ornithine
- ArgB, N-acetylglutamate kinase (COG0548; EC 2.7.2.8): NQ487_RS23975 (WP_006776300.1, 298 aa)
  N-acetyl-L-glutamate + ATP = N-acetyl-L-glutamyl 5-phosphate + ADP
- ArgC, N-acetyl-gamma-glutamylphosphate reductase (COG0002; EC 1.2.1.38): NQ487_RS23995 (WP_039892984.1, 346 aa)
  N-acetyl-L-glutamate 5-semialdehyde + phosphate + NADP(+) = N-acetyl-L-glutamyl 5-phosphate + NADPH + H(+)
- ArgD, Acetylornithine aminotransferase (COG4992; EC 2.6.1.11;EC 2.6.1.17): NQ487_RS23970 (WP_148509383.1, 406 aa)
  N(2)-acetyl-L-ornithine + 2-oxoglutarate = N-acetyl-L-glutamate 5-semialdehyde + L-glutamate; N-succinyl-(2S,6S)-2,6-diaminopimelate + 2-oxoglutarate = (S)-2-succinylamino-6-oxoheptanedioate + L-glutamate
- ArgE, Acetylornithine deacetylase (COG0624; EC 3.5.1.16): NQ487_RS03205 (WP_039891154.1, 478 aa), NQ487_RS04855 (WP_118077001.1, 386 aa), NQ487_RS08100 (WP_006776490.1, 437 aa), NQ487_RS12480 (WP_154658208.1, 466 aa), NQ487_RS12490 (WP_118077066.1, 420 aa), NQ487_RS12845 (WP_118077455.1, 467 aa)
  N(2)-acetyl-L-ornithine + H2O = L-ornithine + acetate
- CarA, Carbamoylphosphate synthase small subunit (COG0505; EC 6.3.5.5): NQ487_RS10400 (WP_006773070.1, 357 aa)
  hydrogencarbonate + L-glutamine + 2 ATP + H2O = carbamoyl phosphate + L-glutamate + 2 ADP + phosphate + 2 H(+)
- CarB, Carbamoylphosphate synthase large subunit (COG0458; EC 6.3.5.5): NQ487_RS03340 (WP_006772431.1, 328 aa), NQ487_RS10405 (WP_006773071.1, 1064 aa), NQ487_RS14295 (WP_006776506.1, 1075 aa)
  hydrogencarbonate + L-glutamine + 2 ATP + H2O = carbamoyl phosphate + L-glutamate + 2 ADP + phosphate + 2 H(+)
- ArgF, Ornithine carbamoyltransferase (COG0078; EC 2.1.3.3): NQ487_RS08095 (WP_006776489.1, 397 aa), NQ487_RS11660 (WP_022033227.1, 311 aa)
  carbamoyl phosphate + L-ornithine = L-citrulline + phosphate + H(+)
- ArgG, Argininosuccinate synthase (COG0137; EC 6.3.4.5): NQ487_RS24000 (WP_006776197.1, 409 aa)
  L-citrulline + L-aspartate + ATP = 2-(N(omega)-L-arginino)succinate + AMP + diphosphate + H(+)
- ArgH, Argininosuccinate lyase (COG0165; EC 4.3.2.1): NQ487_RS06595 (WP_006773245.1, 455 aa)
  2-(N(omega)-L-arginino)succinate = fumarate + L-arginine
Not found in this genome: ArgD (COG0160)
